# DNA damage response > homologous recombination repair (HR) > BRCC DNA-damage response complex > component BRCC45

Organism: Musa acuminata
Source: MapMan bin assignment (PLAZA 5.0)

Genes assigned to this bin (1):
- Ma01_g02940

Identifier: 14.3.2.3
Parent bin: DNA damage response > homologous recombination repair (HR) > BRCC DNA-damage response complex
